L-proline biosynthesis in Peteryoungia ipomoeae

Class: Amino-acid biosynthesis. Proteins placed by automatic annotation (unreviewed entries).

Sub-pathway: L-glutamate 5-semialdehyde from L-glutamate
Step 1 of 2: glutamate 5-kinase (EC 2.7.2.11). Genes: proB (FAA97_13340, A0A4S8NZB6)
  L-glutamate + ATP = L-glutamyl 5-phosphate + ADP [RHEA:14877]
Step 2 of 2: glutamate-5-semialdehyde dehydrogenase (EC 1.2.1.41). Genes: proA (FAA97_13335, A0A4S8NXD7)
  L-glutamate 5-semialdehyde + phosphate + NADP(+) = L-glutamyl 5-phosphate + NADPH + H(+) [RHEA:19541]

Sub-pathway: L-proline from L-glutamate 5-semialdehyde
Step 1 of 1: pyrroline-5-carboxylate reductase (EC 1.5.1.2). Genes: proC (FAA97_00370, A0A4V6T688)
  L-proline + NADP(+) = (S)-1-pyrroline-5-carboxylate + NADPH + 2 H(+) [RHEA:14109]
  L-proline + NAD(+) = (S)-1-pyrroline-5-carboxylate + NADH + 2 H(+) [RHEA:14105]
